A KEGG organism pathway
Organism: Serratia sarumanii (Prokaryotes > Bacteria > Enterobacteria > Serratia)
Projected from a reference pathway through KEGG orthologs, so not all of it need apply to this organism.
Only part of this genome's gene assignments is listed here.

Genes:
- speF (SSARUM_000406): (GenBank) ornithine decarboxylase SpeF [K01581; EC 4.1.1.17]
- speF (SSARUM_004039): (GenBank) ornithine decarboxylase SpeF [K01581; EC 4.1.1.17]

Name of this pathway: Efferocytosis - Serratia sarumanii
KEGG pathway ssar04148
Class: Cellular Processes > Transport and catabolism
